CTP biosynthesis via de novo pathway in Plasmodium falciparum 3D7

Class: Pyrimidine metabolism. Proteins placed by automatic annotation (unreviewed entries).

Sub-pathway: CTP from UDP
Step 2 of 2: CTP synthase (glutamine hydrolyzing) (EC 6.3.4.2). Genes: PF3D7_1410200 (Q8ILZ3)
  UTP + L-glutamine + ATP + H2O = CTP + L-glutamate + ADP + phosphate + 2 H(+) [RHEA:26426]
